Organism: Tripterygium wilfordii
Source: MapMan bin assignment (PLAZA 5.0)

Genes assigned to this bin (3):
- TWI31G0959
- TWI31G1042
- TWI56G0013

MapMan bin: Solute transport > primary active transport > V-type ATPase complex > membrane V0 subcomplex > subunit a
Identifier: 24.1.1.1.1
Parent bin: Solute transport > primary active transport > V-type ATPase complex > membrane V0 subcomplex
